Target: Best1
Organism: Rattus norvegicus (translated from human by orthology)
Evidence: text mining, prediction, high-throughput screens or automatic expansion of pathway diagrams; not curated as such by hand
Identifier: A0A8I6ALZ3

Text-mined or predicted regulation:
1. A6IXY6 induces transcription of Best1 [GEREDB; PMID 18849347]
2. Transcription factors without a cited paper, each regulates transcription of Best1: A0A8I5ZMQ8, Egr1, Fos [PAZAR, DoRothEA confidence D]; Atf4, Tead2, Zc3h8 [ReMap, DoRothEA confidence D]; Cebpb, Rad21 [ENCODE-proximal]